# Ubiquinone and other terpenoid-quinone biosynthesis - Monodelphis domestica (gray short-tailed opossum)
KEGG pathway mdo00130
Organism: Monodelphis domestica (gray short-tailed opossum) (Eukaryotes > Animals > Mammals > Didelphimorphia)
Genes are placed on KEGG's reference pathway by orthology. The organism may not use every step.
Class: Metabolism > Metabolism of cofactors and vitamins

Ubiquinone (UQ), also called coenzyme Q, and plastoquinone (PQ) are electron carriers in oxidative phosphorylation and photosynthesis, respectively. The quinoid nucleus of ubiquinone is derived from the shikimate pathway; 4-hydroxybenzoate is directly formed from chorismate in bacteria, while it can be formed from either chorismate or tyrosine in yeast. The following biosynthesis of terpenoid moiety involves reactions of prenylation, decarboxylation, and three hydroxylations alternating with three methylations. The order of these reactions are somewhat different between bacteria and yeast. Phylloquinone (vitamin K1), menaquinone (vitamin K2), and tocopherol (vitamin E) are fat-soluble vitamins. Phylloquinone is a compound present in all photosynthetic plants serving as a cofactor for photosystem I-mediated electron transport. Menaquinone is an obligatory component of the electron-transfer pathway in bacteria.

Ubiquinone biosynthesis, eukaryotes, 4-hydroxybenzoate + polyprenyl-PP => ubiquinone (module M00128, complete in this genome)
(1) 4-Hydroxybenzoate + all-trans-Polyprenyl diphosphate => 4-Hydroxy-3-polyprenylbenzoate. all-trans-Polyprenyl diphosphate + 4-Hydroxybenzoate <=> 4-Hydroxy-3-polyprenylbenzoate + Diphosphate (R05000, EC 2.5.1.39). Catalysed by 4-hydroxybenzoate polyprenyltransferase: COQ2 (100026201).
(2) 4-Hydroxy-3-polyprenylbenzoate => 3,4-Dihydroxy-5-polyprenylbenzoate. 4-Hydroxy-3-polyprenylbenzoate + 2 Reduced [2Fe-2S] ferredoxin + Oxygen + 2 H+ <=> 3,4-Dihydroxy-5-polyprenylbenzoate + 2 Oxidized [2Fe-2S] ferredoxin + H2O (R08770, EC 1.14.15.45). Catalysed by 4-hydroxy-3-polyprenylbenzoate 5-hydroxylase / 2-methoxy-6-polyprenylphenol 4-hydroxylase: COQ6 (100024139).
(3) 3,4-Dihydroxy-5-polyprenylbenzoate => 3-Methoxy-4-hydroxy-5-polyprenylbenzoate. 3,4-Dihydroxy-5-polyprenylbenzoate + S-Adenosyl-L-methionine <=> 3-Methoxy-4-hydroxy-5-polyprenylbenzoate + S-Adenosyl-L-homocysteine (R08771, EC 2.1.1.114). Catalysed by polyprenyldihydroxybenzoate methyltransferase / 3-demethylubiquinol 3-O-methyltransferase: COQ3 (100027296).
(4) 3-Methoxy-4-hydroxy-5-polyprenylbenzoate => 2-Polyprenyl-6-methoxyphenol. 3-Methoxy-4-hydroxy-5-polyprenylbenzoate <=> 2-Polyprenyl-6-methoxyphenol + CO2 (R08772, EC 4.1.1.130). Catalysed by 4-hydroxy-3-methoxy-5-polyprenylbenzoate decarboxylase: COQ4 (100012801).
(5) 2-Polyprenyl-6-methoxyphenol => 2-Methoxy-6-all-trans-polyprenyl-1,4-benzoquinol. 2-Polyprenyl-6-methoxyphenol + 2 Reduced [2Fe-2S] ferredoxin + Oxygen + 2 H+ <=> 2-Methoxy-6-all-trans-polyprenyl-1,4-benzoquinol + 2 Oxidized [2Fe-2S] ferredoxin + H2O (R13426, EC 1.14.15.46). Catalysed by 4-hydroxy-3-polyprenylbenzoate 5-hydroxylase / 2-methoxy-6-polyprenylphenol 4-hydroxylase: COQ6.
(6) 2-Methoxy-6-all-trans-polyprenyl-1,4-benzoquinol => 5-Methoxy-2-methyl-3-(all-trans-polyprenyl)benzene-1,4-diol. S-Adenosyl-L-methionine + 2-Methoxy-6-all-trans-polyprenyl-1,4-benzoquinol <=> S-Adenosyl-L-homocysteine + 5-Methoxy-2-methyl-3-(all-trans-polyprenyl)benzene-1,4-diol (R09737, EC 2.1.1.201). Catalysed by 2-methoxy-6-polyprenyl-1,4-benzoquinol methylase: COQ5 (100025992).
(7) 5-Methoxy-2-methyl-3-(all-trans-polyprenyl)benzene-1,4-diol <=> 2-Polyprenyl-3-methyl-6-methoxy-1,4-benzoquinone. Reaction R13456. No gene is listed for this step.
(8) 2-Polyprenyl-3-methyl-6-methoxy-1,4-benzoquinone => 2-Polyprenyl-3-methyl-5-hydroxy-6-methoxy-1,4-benzoquinone. 2-Polyprenyl-3-methyl-6-methoxy-1,4-benzoquinone + NADH + Oxygen <=> 2-Polyprenyl-3-methyl-5-hydroxy-6-methoxy-1,4-benzoquinone + NAD+ + H2O (R13408, EC 1.14.13.253). Catalysed by 3-demethoxyubiquinone 3-hydroxylase (NADH): COQ7 (100025859).
(9) 2-Polyprenyl-3-methyl-5-hydroxy-6-methoxy-1,4-benzoquinone <=> Ubiquinone. 2-Polyprenyl-3-methyl-5-hydroxy-6-methoxy-1,4-benzoquinone + S-Adenosyl-L-methionine <=> Ubiquinone + S-Adenosyl-L-homocysteine (R08781, EC 2.1.1.64). Catalysed by polyprenyldihydroxybenzoate methyltransferase / 3-demethylubiquinol 3-O-methyltransferase: COQ3.

Further reactions
- 5-Methoxy-2-methyl-3-(all-trans-polyprenyl)benzene-1,4-diol => 3-Demethylubiquinol. 5-Methoxy-2-methyl-3-(all-trans-polyprenyl)benzene-1,4-diol + Reduced acceptor + Oxygen <=> 3-Demethylubiquinol + Acceptor + H2O (R12067, EC 1.14.99.60). Catalysed by 3-demethoxyubiquinol 3-hydroxylase: COQ7.
- Phylloquinol => Vitamin K1 epoxide. Gla protein + Vitamin K1 epoxide + H2O <=> Gla protein precursor + Phylloquinol + CO2 + Oxygen (R05144, EC 4.1.1.90). Catalysed by vitamin K-dependent gamma-carboxylase: GGCX (100030057).
- Vitamin K1 epoxide => Phylloquinone. Phylloquinone + Oxidized dithiothreitol + H2O <=> Vitamin K1 epoxide + Dithiothreitol (R03511, EC 1.17.4.4). Catalysed by vitamin-K-epoxide reductase (warfarin-sensitive): VKORC1 (100019247), VKORC1L1 (100010095).
- Phylloquinone => Phylloquinol. Phylloquinone + NADH + H+ <=> Phylloquinol + NAD+ (R03816, EC 1.6.5.2). Catalysed by NAD(P)H dehydrogenase (quinone): NQO1 (100028121).
- Links 2-Polyprenyl-3-methyl-6-methoxy-1,4-benzoquinone and 2-Polyprenyl-3-methyl-5-hydroxy-6-methoxy-1,4-benzoquinone. 2-Polyprenyl-3-methyl-6-methoxy-1,4-benzoquinone + Reduced acceptor + Oxygen <=> 2-Polyprenyl-3-methyl-5-hydroxy-6-methoxy-1,4-benzoquinone + Acceptor + H2O (R08775, EC 1.14.13.-). Catalysed by 3-demethoxyubiquinol 3-hydroxylase: COQ7.
- Menaquinol => 2,3-Epoxymenaquinone. 2,3-Epoxymenaquinone + Gla protein + H2O <=> Menaquinol + Gla protein precursor + CO2 + Oxygen (R09991, EC 4.1.1.90). Catalysed by vitamin K-dependent gamma-carboxylase: GGCX.
- 2,3-Epoxymenaquinone => Menaquinone. 2,3-Epoxymenaquinone + Dithiothreitol <=> Menaquinone + Oxidized dithiothreitol + H2O (R09992, EC 1.17.4.4). Catalysed by vitamin-K-epoxide reductase (warfarin-sensitive): VKORC1, VKORC1L1.
- Menaquinone => Menaquinol. Menaquinone + H+ + NADH <=> Menaquinol + NAD+ (R02964, EC 1.6.5.2). Catalysed by NAD(P)H dehydrogenase (quinone): NQO1.
- L-Tyrosine => 3-(4-Hydroxyphenyl)pyruvate. L-Tyrosine + 2-Oxoglutarate <=> 3-(4-Hydroxyphenyl)pyruvate + L-Glutamate (R00734, EC 2.6.1.5). Catalysed by tyrosine aminotransferase: TAT (100020832).
- 3-(4-Hydroxyphenyl)pyruvate => Homogentisate. 3-(4-Hydroxyphenyl)pyruvate + Oxygen <=> Homogentisate + CO2 (R02521, EC 1.13.11.27). Catalysed by 4-hydroxyphenylpyruvate dioxygenase: HPD (100021685).
- 2-Hexaprenyl-3-methyl-5-hydroxy-6-methoxy-1,4-benzoquinone => Ubiquinone. 2-Hexaprenyl-3-methyl-5-hydroxy-6-methoxy-1,4-benzoquinone + S-Adenosyl-L-methionine <=> Ubiquinone-6 + S-Adenosyl-L-homocysteine (R02175, EC 2.1.1.64). Catalysed by polyprenyldihydroxybenzoate methyltransferase / 3-demethylubiquinol 3-O-methyltransferase: COQ3.
- S-Adenosyl-L-methionine + 3-Demethylubiquinone-9 <=> S-Adenosyl-L-homocysteine + Ubiquinone-9 (R07235, EC 2.1.1.64). Catalysed by polyprenyldihydroxybenzoate methyltransferase / 3-demethylubiquinol 3-O-methyltransferase: COQ3.
- 2-Polyprenyl-6-methoxyphenol + Oxygen <=> 2-Polyprenyl-6-methoxy-1,4-benzoquinone + H2O (R08773, EC 1.14.13.-). Catalysed by 4-hydroxy-3-polyprenylbenzoate 5-hydroxylase / 2-methoxy-6-polyprenylphenol 4-hydroxylase: COQ6.
- 2-Polyprenyl-6-methoxy-1,4-benzoquinone + S-Adenosyl-L-methionine <=> 2-Polyprenyl-3-methyl-6-methoxy-1,4-benzoquinone + S-Adenosyl-L-homocysteine (R08774). Catalysed by 2-methoxy-6-polyprenyl-1,4-benzoquinol methylase: COQ5.

Modules complete in this genome
- Ubiquinone biosynthesis, eukaryotes, 4-hydroxybenzoate + polyprenyl-PP => ubiquinone (M00128)
